Organism: Paracoccus isoporae. Proteins placed by automatic annotation (unreviewed entries).

Member: glycerol-3-phosphate dehydrogenase [NAD(P)(+)] (EC 1.1.1.94); glycerol-3-phosphate dehydrogenase (NAD(+)) (EC 1.1.1.8). Genes: gpsA (SAMN05421538_101264, A0A1G6TEL6)
  sn-glycerol 3-phosphate + NAD(+) = dihydroxyacetone phosphate + NADH + H(+) [RHEA:11092]
  sn-glycerol 3-phosphate + NADP(+) = dihydroxyacetone phosphate + NADPH + H(+) [RHEA:11096]

Pathway: glycerophospholipid metabolism (membrane lipid metabolism) in Paracoccus isoporae.
